RNA polymerase in Corallococcus coralloides DSM 2259

Genome GCF_000255295.1 (Myxococcota); 8 of 16 orthologous groups present.

- RpoA, DNA-directed RNA polymerase, alpha subunit/40 kD subunit (COG0202): COCOR_RS15320 (WP_014395886.1, 340 aa)
- RpoB, DNA-directed RNA polymerase, beta subunit/140 kD subunit (COG0085): COCOR_RS24785 (WP_014397767.1, 1408 aa)
- RpoC, DNA-directed RNA polymerase, beta' subunit/160 kD subunit (COG0086): COCOR_RS24780 (WP_014397766.1, 1403 aa)
- RpoD, DNA-directed RNA polymerase, sigma subunit (sigma70/sigma32) (COG0568): COCOR_RS03365 (WP_014393519.1, 267 aa), COCOR_RS03730 (WP_014393594.1, 295 aa), COCOR_RS11485 (WP_014395133.1, 706 aa), COCOR_RS16100 (WP_014396039.1, 295 aa), COCOR_RS25550 (WP_014397912.1, 246 aa), COCOR_RS25760 (WP_014397952.1, 163 aa), COCOR_RS31955 (WP_014399183.1, 374 aa)
- RpoE, DNA-directed RNA polymerase specialized sigma subunit, sigma24 family (COG1595): COCOR_RS01240 (WP_014393097.1, 286 aa), COCOR_RS04045 (WP_014393657.1, 172 aa), COCOR_RS04525 (WP_014393754.1, 185 aa), COCOR_RS04625 (WP_014393774.1, 191 aa), COCOR_RS06390 (WP_014394127.1, 200 aa), COCOR_RS07405 (WP_014394331.1, 179 aa), COCOR_RS07540 (WP_043321118.1, 223 aa), COCOR_RS07560 (WP_237726573.1, 212 aa), COCOR_RS07635 (WP_171426003.1, 196 aa), COCOR_RS08835 (WP_014394617.1, 319 aa), COCOR_RS09195 (WP_014394688.1, 304 aa), COCOR_RS10355 (WP_014394912.1, 310 aa), COCOR_RS10920 (WP_148282525.1, 190 aa), COCOR_RS11930 (WP_014395223.1, 295 aa), COCOR_RS12280 (WP_014395292.1, 193 aa), COCOR_RS12695 (WP_014395374.1, 180 aa), COCOR_RS13285 (WP_014395487.1, 210 aa), COCOR_RS14425 (WP_014395712.1, 186 aa), COCOR_RS16480 (WP_052313014.1, 266 aa), COCOR_RS17205 (WP_014396259.1, 313 aa), COCOR_RS18765 (WP_014396562.1, 292 aa), COCOR_RS19150 (WP_014396639.1, 214 aa), COCOR_RS19370 (WP_014396684.1, 180 aa), COCOR_RS20000 (WP_233586090.1, 190 aa), COCOR_RS21640 (WP_014397140.1, 201 aa), COCOR_RS21770 (WP_014397166.1, 181 aa), COCOR_RS24265 (WP_043323640.1, 215 aa), COCOR_RS25995 (WP_014398001.1, 191 aa), COCOR_RS27895 (WP_014398380.1, 171 aa), COCOR_RS28335 (WP_014398466.1, 190 aa), COCOR_RS28845 (WP_083892204.1, 170 aa), COCOR_RS29790 (WP_014398752.1, 299 aa), COCOR_RS31270 (WP_014399046.1, 209 aa), COCOR_RS34560 (WP_043322182.1, 190 aa), COCOR_RS35220 (WP_014399837.1, 209 aa), COCOR_RS36320 (WP_233585836.1, 223 aa), COCOR_RS36690 (WP_014400131.1, 204 aa), COCOR_RS38995 (WP_014400585.1, 159 aa), COCOR_RS39325 (WP_014400651.1, 185 aa), COCOR_RS39395 (WP_014400668.1, 181 aa), COCOR_RS41175 (WP_014398848.1, 222 aa), COCOR_RS41425 (WP_014400823.1, 182 aa), COCOR_RS44800 (WP_237726366.1, 181 aa), COCOR_RS45485 (WP_083892239.1, 263 aa)
- RpoN, DNA-directed RNA polymerase specialized sigma subunit, sigma54 homolog (COG1508): COCOR_RS05000 (WP_014393849.1, 506 aa)
- RpoZ, DNA-directed RNA polymerase, subunit K/omega (COG1758): COCOR_RS12655 (WP_014395366.1, 79 aa)
- FliA, DNA-directed RNA polymerase specialized sigma subunit (COG1191): COCOR_RS20210 (WP_167594355.1, 335 aa), COCOR_RS28150 (WP_014398429.1, 279 aa)
Not found in this genome: RpoE (COG3343), RpoEps (COG5503), RpoF (COG1460), RPB5 (COG2012), RPB7 (COG1095), RPB9 (COG1594), RPB11 (COG1761), RPC10 (COG1996)
